Organism: Theobroma cacao. PlantSEED functional roles with their genes and reactions; genes were assigned by protein similarity to curated Arabidopsis enzymes.

Aspartate aminotransferase (EC 2.6.1.1)
  genes: Thecc1EG037858t1, Thecc1EG037153t1, Thecc1EG001741t1, Thecc1EG019751t2, Thecc1EG037152t1, Thecc1EG036935t1, Thecc1EG001170t1
  2-Oxoglutarate + L-Tyrosine <=> L-Glutamate + p-hydroxyphenylpyruvate
  2-Oxoglutarate + L-Phenylalanine <=> L-Glutamate + Phenylpyruvate
  2-Oxoglutarate + L-Aspartate <=> L-Glutamate + Oxaloacetate
Histidinol-phosphate aminotransferase (EC 2.6.1.9)
  genes: Thecc1EG036337t1
  2-Oxoglutarate + L-histidinol-phosphate <=> L-Glutamate + imidazole acetol-phosphate
  2-Oxoglutarate + L-Tyrosine <=> L-Glutamate + p-hydroxyphenylpyruvate
Tyrosine aminotransferase (EC 2.6.1.5)
  genes: Thecc1EG008178t1, Thecc1EG008172t1, Thecc1EG008169t1, Thecc1EG031621t1
  2-Oxoglutarate + L-Tyrosine <=> L-Glutamate + p-hydroxyphenylpyruvate
4-hydroxyphenylpyruvate dioxygenase (EC 1.13.11.27)
  genes: Thecc1EG001977t1, Thecc1EG001968t1, Thecc1EG001963t2
  O2 + p-hydroxyphenylpyruvate => CO2 + Homogentisate
Homogentisate solanesyltransferase (EC 2.5.-)
  genes: Thecc1EG025035t4
  H+ + Homogentisate + Solanesyl diphosphate => CO2 + PPi + 2-Methyl-6-solanyl-1,4-benzoquinol
2-methyl-6-solanyl-1,4-benzoquinone methyltransferase, eukaryotic type
  genes: Thecc1EG004245t1, Thecc1EG020733t1
  S-Adenosyl-L-methionine + 2-Methyl-6-solanyl-1,4-benzoquinol <=> S-Adenosyl-homocysteine + H+ + Plastoquinol-9
Solanesyl diphosphate synthase (EC 2.5.1.85)
  genes: Thecc1EG032237t1, Thecc1EG029417t1, Thecc1EG029418t1, Thecc1EG041558t1
  Isopentenyldiphosphate + pendp => PPi + all-trans-Hexaprenyl diphosphate
  Isopentenyldiphosphate + Geranylgeranyl diphosphate => PPi + pendp
  Isopentenyldiphosphate + Solanesyl diphosphate => PPi + all trans Decaprenyl diphosphate
  Isopentenyldiphosphate + Farnesylfarnesylgeraniol => PPi + Solanesyl diphosphate
  Isopentenyldiphosphate + Farnesyldiphosphate => PPi + Geranylgeranyl diphosphate
  Isopentenyldiphosphate + all-trans-Heptaprenyl diphosphate => PPi + Farnesylfarnesylgeraniol
  Isopentenyldiphosphate + all-trans-Hexaprenyl diphosphate => PPi + all-trans-Heptaprenyl diphosphate

PlantSEED subsystem: Plastoquinone biosynthesis.
Class: Cofactors
MetaCyc pathways covered: plastoquinol-9 biosynthesis I; 4-hydroxyphenylpyruvate biosynthesis